# Vesicle trafficking > post-Golgi trafficking > target membrane fusion > membrane fusion complexes

Organism: Carica papaya
Source: MapMan bin assignment (PLAZA 5.0)

Vesicle trafficking > post-Golgi trafficking > target membrane fusion > membrane fusion complexes > Qa-type SNARE components (14):
- Cpa.g.sc19.208
- Cpa.g.sc48.131
- Cpa.g.sc43.93
- Cpa.g.sc27.114
- Cpa.g.sc151.43
- Cpa.g.c45467
- Cpa.g.sc19.234
- Cpa.g.sc23.145
- Cpa.g.sc8.224
- Cpa.g.sc104.12
- Cpa.g.sc51.144
- Cpa.g.sc51.79
- Cpa.g.c44202
- Cpa.g.sc6.136

Vesicle trafficking > post-Golgi trafficking > target membrane fusion > membrane fusion complexes > Qb-type SNARE components (9):
- Cpa.g.sc1.64
- Cpa.g.sc10.103
- Cpa.g.sc13.295
- Cpa.g.sc14.118
- Cpa.g.sc145.5
- Cpa.g.sc146.28
- Cpa.g.sc28.13
- Cpa.g.sc59.14
- Cpa.g.sc76.5

Vesicle trafficking > post-Golgi trafficking > target membrane fusion > membrane fusion complexes > Qbc-type SNARE components (2):
Cpa.g.sc1.103, Cpa.g.sc94.8

Vesicle trafficking > post-Golgi trafficking > target membrane fusion > membrane fusion complexes > Qc-type SNARE components (10):
- Cpa.g.sc435.2
- Cpa.g.sc3726.1
- Cpa.g.sc26.138
- Cpa.g.sc7.5
- Cpa.g.sc36.201
- Cpa.g.sc12.242
- Cpa.g.sc11.34
- Cpa.g.sc45.54
- Cpa.g.sc50.48
- Cpa.g.sc44.94

Vesicle trafficking > post-Golgi trafficking > target membrane fusion > membrane fusion complexes > R-type SNARE longin components (11):
Cpa.g.c23646.8, Cpa.g.c37721, Cpa.g.sc195.15, Cpa.g.sc217.14, Cpa.g.sc25.155, Cpa.g.sc43.124, Cpa.g.sc46.121, Cpa.g.sc46.45, Cpa.g.sc54.3, Cpa.g.sc59.108, Cpa.g.sc8.171

Vesicle trafficking > post-Golgi trafficking > target membrane fusion > membrane fusion complexes > non-SNARE-type phytolongin (2):
Cpa.g.sc142.3, Cpa.g.sc3.94

Identifier: 22.3.5.1
Parent bin: Vesicle trafficking > post-Golgi trafficking > target membrane fusion
Child terms with annotated genes: Vesicle trafficking > post-Golgi trafficking > target membrane fusion > membrane fusion complexes > Qa-type SNARE components (14); Vesicle trafficking > post-Golgi trafficking > target membrane fusion > membrane fusion complexes > Qb-type SNARE components (9); Vesicle trafficking > post-Golgi trafficking > target membrane fusion > membrane fusion complexes > Qbc-type SNARE components (2); Vesicle trafficking > post-Golgi trafficking > target membrane fusion > membrane fusion complexes > Qc-type SNARE components (10); Vesicle trafficking > post-Golgi trafficking > target membrane fusion > membrane fusion complexes > R-type SNARE longin components (11); Vesicle trafficking > post-Golgi trafficking > target membrane fusion > membrane fusion complexes > non-SNARE-type phytolongin (2)
